13616 (GEMsforTrophicLevels): Transport reactions (part 17 of 20)
Organism: Monodelphis domestica
4139 reactions and 623 genes.

3365. Menaquinone Secretion/ Uptake (Menaquinone 8)
   Menaquinone-8 [cytosol] <=> Menaquinone-8 [extracellular]
   Evidence: PMID 25901891

3366. Transport of Phenylpyruvate via Proton Symport
   H+ [extracellular] + phenylpyruvate [extracellular] <=> H+ [cytosol] + phenylpyruvate [cytosol]
   Genes: SLC16A1 or SLC16A3 or SLC16A7
   Evidence: PMID 4418160

3367. Transport of Phenylpyruvate via Proton Symport, Mitochondrial
   H+ [mitochondria] + phenylpyruvate [mitochondria] <=> H+ [cytosol] + phenylpyruvate [cytosol]
   Genes: MPC1 and MPC2
   Evidence: PMID 22883228, 25748677

3368. Transport of 3-Methoxy-4-Hydroxymandelate, Mitochondrial
   vanillylmandelate [mitochondria] => vanillylmandelate [cytosol]
   Evidence: PMID 15317907

3369. Transport 3-Methoxy-4-Hydroxymandelate, Extracellular
   vanillylmandelate [cytosol] => vanillylmandelate [extracellular]
   Evidence: PMID 15317907

3370. Transport of Glyoxylate, Extracellular
   glyoxalate [cytosol] => glyoxalate [extracellular]
   Evidence: PMID 17055076, 23966945

3371. 2-Methylbutyrylglycine Transport, Mitochondrial
   2-methylbutyrylglycine [mitochondria] => 2-methylbutyrylglycine [cytosol]

3372. 3-Methyl-Crotonyl-Glycine Transport, Mitochondrial
   3-methylcrotonoylglycine [mitochondria] => 3-methylcrotonoylglycine [cytosol]

3373. Isovalerylglycine Transport, Mitochondrial
   isovalerylglycine [mitochondria] => isovalerylglycine [cytosol]

3374. Transport of N-Acetyl-Tyrosine into Cytosol
   N-Acetyl-Tyrosine [mitochondria] => N-Acetyl-Tyrosine [cytosol]
   Evidence: PMID 7705801, 2507878, 11005799

3375. Secretion of N-Acetyl-Tyrosine
   N-Acetyl-Tyrosine [cytosol] => N-Acetyl-Tyrosine [extracellular]
   Evidence: PMID 7705801, 2507878, 11005799

3376. Transport of Succinylacetone
   Succinylacetone [cytosol] => Succinylacetone [extracellular]

3377. Transport of Acetyl-Vanilalanine
   N-Acetylvanilalanine [mitochondria] => N-Acetylvanilalanine [cytosol]

3378. Secretion of Acetyl-Vanilalanine
   N-Acetylvanilalanine [cytosol] => N-Acetylvanilalanine [extracellular]

3379. Secretion of Vanil-Lactate
   Vanil-Lactate [cytosol] => Vanil-Lactate [extracellular]

3380. Transport of 2-Hydroxy-3-Methyl-Valerate
   2-Hydroxy-3-Methyl-Valerate [cytosol] <=> 2-Hydroxy-3-Methyl-Valerate [extracellular]

3381. Transport of 2-Hydroxy-Isovalerate
   2-Hydroxy-Isovalerate [cytosol] <=> 2-Hydroxy-Isovalerate [extracellular]

3382. Transport of 2-Methyl-3-Hydroxy-Butyrate, Mitochondrial
   2-Methyl-3-Hydroxy-Butyrate [mitochondria] => 2-Methyl-3-Hydroxy-Butyrate [cytosol]

3383. Transport of 2-Methyl-3-Hydroxy-Butyrate, Extracellular
   2-Methyl-3-Hydroxy-Butyrate [cytosol] => 2-Methyl-3-Hydroxy-Butyrate [extracellular]

3384. Transport of 2-Methyl-3-Oxo-Valerate, Mitochondrial
   2-Methyl-3-Oxo-Valerate [mitochondria] => 2-Methyl-3-Oxo-Valerate [cytosol]

3385. Transport of 2-Methyl-3-Hydroxy-Valerate
   2-Methyl-3-Hydroxy-Valerate [cytosol] => 2-Methyl-3-Hydroxy-Valerate [extracellular]

3386. Transport of 3-Hydroxy-3-Methyl-Glutarate
   3-Hydroxy-3-Methyl-Glutarate [cytosol] => 3-Hydroxy-3-Methyl-Glutarate [extracellular]

3387. Transport of 3-Methyl-Glutaconate, Mitochondrial
   3-Methyl-Glutaconate [mitochondria] => 3-Methyl-Glutaconate [cytosol]

3388. Transport of 3-Methyl-Glutaconate, Extracellular
   3-Methyl-Glutaconate [cytosol] => 3-Methyl-Glutaconate [extracellular]

3389. Transport of 3-Methyl-Glutarate
   3-Methyl-Glutarate [cytosol] => 3-Methyl-Glutarate [extracellular]

3390. Transport of Propionyl-Glycine, Mitochondrial
   Propionyl-Glycine [mitochondria] => Propionyl-Glycine [cytosol]

3391. Transport of Propionyl-Glycine, Extracellular
   Propionyl-Glycine [cytosol] => Propionyl-Glycine [extracellular]

3392. Transport of Mevalonate-Lactone
   Mevalonate-Lactone [cytosol] => Mevalonate-Lactone [extracellular]
   Evidence: PMID 11522061

3393. Transport of Tiglylglycine, Mitochondrial
   Tiglyl Glycine [mitochondria] => Tiglyl Glycine [cytosol]

3394. Transport of Tiglylglycine, Extracellular
   Tiglyl Glycine [cytosol] => Tiglyl Glycine [extracellular]

3395. Transport of 3-Hydroxy-Glutarate, Mitochondrial
   3-Hydroxy-Glutarate [mitochondria] => 3-Hydroxy-Glutarate [cytosol]
   Evidence: PMID 16573641, 18348873, 16111821

3396. Transport of 3-Hydroxy-Glutarate, Extracellular
   3-Hydroxy-Glutarate [cytosol] => 3-Hydroxy-Glutarate [extracellular]
   Evidence: PMID 16573641, 18348873, 16111821

3397. Transport of Glutaconate, Mitochondrial
   Glutaconate [mitochondria] => Glutaconate [cytosol]
   Evidence: PMID 15922108

3398. Transport of Glutaconate, Extracellular
   Glutaconate [cytosol] => Glutaconate [extracellular]
   Evidence: PMID 15922108

3399. Transport of 3-Hydroxy-Isovalerate, Mitochondrial
   3-Hydroxyisovaleric Acid [mitochondria] => 3-Hydroxyisovaleric Acid [cytosol]
   Evidence: PMID 4684367, 7116632

3400. Transport of 3-Hydroxy-Isovalerate, Extracellular
   3-Hydroxyisovaleric Acid [cytosol] => 3-Hydroxyisovaleric Acid [extracellular]
   Evidence: PMID 4684367, 7116632

3401. Transport of 3-Hydroxy-Adipate, Peroxisomal
   3-Hydroxy-Adipate [peroxisome] => 3-Hydroxy-Adipate [cytosol]
   Evidence: PMID 2739576

3402. Transport of 3-Hydroxy-Adipate, Extracellular
   3-Hydroxy-Adipate [cytosol] => 3-Hydroxy-Adipate [extracellular]
   Evidence: PMID 2739576

3403. Transportof 3-Hydroxy-Sebacic Acid, Peroxisomal
   3-Hydroxy-Sebacic Acid [peroxisome] => 3-Hydroxy-Sebacic Acid [cytosol]
   Evidence: PMID 8295400, 14708889, 1444166

3404. Transport of 3-Hydroxy-Sebacic Acid, Extracellular, EC 2.3.1.1
   3-Hydroxy-Sebacic Acid [cytosol] => 3-Hydroxy-Sebacic Acid [extracellular]
   Evidence: PMID 8295400, 14708889, 1444166

3405. Transport of 3-Hydoxy-Suberic Acid, Peroxisomal
   3-Hydoxy-Suberic Acid [peroxisome] => 3-Hydoxy-Suberic Acid [cytosol]
   Evidence: PMID 2001377

3406. Transport of 3-Hydoxy-Suberic Acid, Extracellular
   3-Hydoxy-Suberic Acid [cytosol] => 3-Hydoxy-Suberic Acid [extracellular]
   Evidence: PMID 2001377

3407. Transport of 5-Hydroxy-Hexanoate, Extracellular, EC 2.6.1.2
   5-Hydroxyhexanoic Acid [cytosol] => 5-Hydroxyhexanoic Acid [extracellular]
   Evidence: PMID 8371066

3408. Transport of 7-Hydroxy-Octanoate, Extracellular
   7-Hydroxy-Octanoate [cytosol] => 7-Hydroxy-Octanoate [extracellular]
   Evidence: PMID 8799296, 2094705

3409. Transport of Ethylmalonic Acid
   Ethylmalonic Acid [cytosol] => Ethylmalonic Acid [extracellular]
   Evidence: PMID 500826, 8283379, 22133302, 8725270

3410. Transport of Hexanoyl-Glycine
   Hexanoyl-Glycine [cytosol] => Hexanoyl-Glycine [extracellular]
   Evidence: PMID 500826, 8283379, 22133302, 8725270

3411. Transport of Methyl-Succinate
   Methyl-Succinate [cytosol] => Methyl-Succinate [extracellular]
   Evidence: PMID 8799296, 2094705

3412. Transport of Suberyl-Glycine
   Suberyl-Glycine [cytosol] => Suberyl-Glycine [extracellular]
   Evidence: PMID 2775902, 947635

3413. Transport of 4-Hydroxy-Butyrate, Mitochondrial
   4-Hydroxy-Butyrate [mitochondria] => 4-Hydroxy-Butyrate [cytosol]
   Evidence: PMID 9553943, 3126356

3414. Transport of 4-Hydroxy-Butyrate, Extracellular
   4-Hydroxy-Butyrate [cytosol] => 4-Hydroxy-Butyrate [extracellular]
   Evidence: PMID 9553943, 3126356

3415. 1-Alkyl 2-Acylglycerol 3-Phosphocholine Transport, EC 3.6.3.44, 3.6.3.1
   1-alkyl-2-lysoglycerol-3-phosphocholine [cytosol] + ATP [cytosol] + H2O [cytosol] => 1-alkyl-2-lysoglycerol-3-phosphocholine [extracellular] + ADP [cytosol] + H+ [cytosol] + Pi [cytosol]
   Genes: ATP10A or ABCA1 or ATP8B2 or ATP8B1
   Evidence: PMID 9070263, 11355874, 25947375

3416. Transport of 1-Alkyl 2-Acteylglycerol 3-Phosphocholine, EC 3.6.3.44, 3.6.3.1
   2-acetyl-1-alkyl-sn-glycero-3-phosphocholine [cytosol] + ATP [cytosol] + H2O [cytosol] => 2-acetyl-1-alkyl-sn-glycero-3-phosphocholine [extracellular] + ADP [cytosol] + H+ [cytosol] + Pi [cytosol]
   Genes: ATP10A or ABCA1 or ATP8B2 or ATP8B1
   Evidence: PMID 9070263, 11355874, 25947375

3417. Transport of Sphingomyeline
   SM pool [cytosol] => SM pool [extracellular]

3418. Extracellular Transport of Digalactosylceramidesulfate, Active Transport, EC 3.6.3.44
   ATP [cytosol] + digalactosylceramidesulfate [cytosol] + H2O [cytosol] => ADP [cytosol] + digalactosylceramidesulfate [extracellular] + H+ [cytosol] + Pi [cytosol]
   Genes: ABCC1 or LOC100027288

3419. Extracellular Transport of Sphingomyeline, Active Transport, EC 3.6.3.44
   ATP [cytosol] + H2O [cytosol] + SM pool [cytosol] => ADP [cytosol] + H+ [cytosol] + Pi [cytosol] + SM pool [extracellular]
   Genes: ABCC1 or LOC100027288

3420. Transport of 2-Hydroxy-Glutarate, Extracellular
   2-Hydroxy-Glutarate [cytosol] => 2-Hydroxy-Glutarate [extracellular]
   Evidence: PMID 16573641

3421. Transport of Glutarate, Extracellular
   Glutarate [cytosol] => Glutarate [extracellular]

3422. Transport of 7Z, 10Z-Hexadecadienoic Acid into Cytosol
   7Z,10Z-Hexadecadienoic Acid [mitochondria] + H+ [inner mitochondria] => H+ [mitochondria] + 7Z,10Z-Hexadecadienoic Acid [cytosol]
   Genes: UCP1
   Evidence: PMID 20388489, 18628202, 11446442, 10428973

3423. Transport of 7Z, 10Z-Hexadecadienoic Acid into Extracellular Space
   ATP [cytosol] + H2O [cytosol] + 7Z,10Z-Hexadecadienoic Acid [cytosol] => ADP [cytosol] + H+ [cytosol] + Pi [cytosol] + 7Z,10Z-Hexadecadienoic Acid [extracellular]
   Evidence: PMID 24653705, 9831619, 5555776, 23104810

3424. Transport of 7, 10, 13-Hexadecatrienoic Acid into Cytosol
   (Z,Z,Z)-7,10,13-Hexadecatrienoic Acid [mitochondria] + H+ [inner mitochondria] => H+ [mitochondria] + (Z,Z,Z)-7,10,13-Hexadecatrienoic Acid [cytosol]
   Genes: UCP1
   Evidence: PMID 20388489, 18628202, 11446442, 10428973

3425. Transport of 7, 10, 13-Hexadecatrienoic Acid into Extracellular Space
   ATP [cytosol] + H2O [cytosol] + (Z,Z,Z)-7,10,13-Hexadecatrienoic Acid [cytosol] => ADP [cytosol] + H+ [cytosol] + Pi [cytosol] + (Z,Z,Z)-7,10,13-Hexadecatrienoic Acid [extracellular]
   Evidence: PMID 24653705, 9831619, 5555776, 23104810

3426. Transport of Trans-Delta-2-Heptadecanoic Acid, Mitochondrial
   Trans-Delta-2-Heptadecanoic Acid [mitochondria] + H+ [inner mitochondria] => H+ [mitochondria] + Trans-Delta-2-Heptadecanoic Acid [cytosol]
   Genes: UCP1
   Evidence: PMID 20388489, 18628202, 11446442, 10428973

3427. Transport of Trans-Delta-2-Heptadecanoic Acid, Extracellular
   ATP [cytosol] + H2O [cytosol] + Trans-Delta-2-Heptadecanoic Acid [cytosol] => ADP [cytosol] + H+ [cytosol] + Pi [cytosol] + Trans-Delta-2-Heptadecanoic Acid [extracellular]
   Evidence: PMID 24653705, 9831619, 5555776, 23104810

3428. Transport of Trans, Cis, Cis-2, 11, 14-Eicosatrienoic Acid
   ATP [cytosol] + H2O [cytosol] + Trans,Cis,Cis-2,11,14-Eicosatrienoic Acid [cytosol] => ADP [cytosol] + H+ [cytosol] + Pi [cytosol] + Trans,Cis,Cis-2,11,14-Eicosatrienoic Acid [extracellular]

3429. Transport of 5, 8, 11, 14, 17-Eicosapentenoic Acid, Mitochondrial
   5,8,11,14,17-Eicosapentenoic Acid [mitochondria] + H+ [inner mitochondria] => H+ [mitochondria] + 5,8,11,14,17-Eicosapentenoic Acid [cytosol]
   Genes: UCP1
   Evidence: PMID 20388489, 18628202, 11446442, 10428973

3430. Transport of 5, 8, 11, 14, 17-Eicosapentenoic Acid, Extracellular Space
   ATP [cytosol] + H2O [cytosol] + 5,8,11,14,17-Eicosapentenoic Acid [cytosol] => ADP [cytosol] + H+ [cytosol] + Pi [cytosol] + 5,8,11,14,17-Eicosapentenoic Acid [extracellular]
   Evidence: PMID 24653705, 9831619, 5555776, 23104810

3431. Transport of Androst-4-Ene-3, 17-Dione, Extracellular
   4-androstene-3,17-dione [cytosol] + ATP [cytosol] + H2O [cytosol] => ADP [cytosol] + H+ [cytosol] + Pi [cytosol] + 4-androstene-3,17-dione [extracellular]
   Genes: LOC100027288
   Evidence: PMID 15290871

3432. Transport of 5Alpha-Androstane-3Alpha, 17Beta-Diol, Extracellular
   5alpha-androstane-3alpha,17beta-diol [cytosol] + ATP [cytosol] + H2O [cytosol] => ADP [cytosol] + H+ [cytosol] + Pi [cytosol] + 5alpha-androstane-3alpha,17beta-diol [extracellular]
   Genes: LOC100027288
   Evidence: PMID 15290871

3433. Transport of 2-Hydroxyestradiol-17Beta, Extracellular
   2-hydroxyestradiol-17beta [cytosol] + ATP [cytosol] + H2O [cytosol] => ADP [cytosol] + H+ [cytosol] + Pi [cytosol] + 2-hydroxyestradiol-17beta [extracellular]
   Genes: LOC100027288
   Evidence: PMID 15290871

3434. Transport of 2-Methoxyestrone, Extracellular
   2-methoxyestrone [cytosol] + ATP [cytosol] + H2O [cytosol] => ADP [cytosol] + H+ [cytosol] + Pi [cytosol] + 2-methoxyestrone [extracellular]
   Genes: LOC100027288
   Evidence: PMID 15290871

3435. Transport of 2-Methoxyestradiol-17Beta, Extracellular
   2-methoxyestradiol-17beta [cytosol] + ATP [cytosol] + H2O [cytosol] => ADP [cytosol] + H+ [cytosol] + Pi [cytosol] + 2-methoxyestradiol-17beta [extracellular]
   Genes: LOC100027288
   Evidence: PMID 15290871

3436. Transport of 21-Hydroxyallopregnanolone, Extracellular
   21-hydroxyallopregnanolone [cytosol] + ATP [cytosol] + H2O [cytosol] => ADP [cytosol] + H+ [cytosol] + Pi [cytosol] + 21-hydroxyallopregnanolone [extracellular]
   Genes: LOC100027288
   Evidence: PMID 15290871

3437. Transport of 11-Deoxycortisol, Extracellular
   11-deoxycortisol [cytosol] + ATP [cytosol] + H2O [cytosol] => ADP [cytosol] + H+ [cytosol] + Pi [cytosol] + 11-deoxycortisol [extracellular]
   Genes: LOC100027288
   Evidence: PMID 15290871

3438. Transport of 11-Deoxycorticosterone, Extracellular
   11-deoxycorticosterone [cytosol] + ATP [cytosol] + H2O [cytosol] => ADP [cytosol] + H+ [cytosol] + Pi [cytosol] + 11-deoxycorticosterone [extracellular]
   Genes: LOC100027288
   Evidence: PMID 15290871

3439. Transport of Pregnenolone, Extracellular
   ATP [cytosol] + H2O [cytosol] + pregnenolone [cytosol] => ADP [cytosol] + H+ [cytosol] + Pi [cytosol] + pregnenolone [extracellular]
   Genes: LOC100027288
   Evidence: PMID 15290871

3440. Transport of Allopregnanolone, Extracellular
   allopregnanolone [cytosol] + ATP [cytosol] + H2O [cytosol] => ADP [cytosol] + H+ [cytosol] + Pi [cytosol] + allopregnanolone [extracellular]
   Genes: LOC100027288
   Evidence: PMID 15290871

3441. Transport of 17Alpha-Hydroxyprogesterone, Extracellular
   17alpha-hydroxyprogesterone [cytosol] + ATP [cytosol] + H2O [cytosol] => ADP [cytosol] + H+ [cytosol] + Pi [cytosol] + 17alpha-hydroxyprogesterone [extracellular]
   Genes: LOC100027288
   Evidence: PMID 15290871

3442. Transport of 17Alpha-Hydroxypregnenolone, Extracellular
   17alpha-hydroxypregnenolone [cytosol] + ATP [cytosol] + H2O [cytosol] => ADP [cytosol] + H+ [cytosol] + Pi [cytosol] + 17alpha-hydroxypregnenolone [extracellular]
   Genes: LOC100027288
   Evidence: PMID 15290871

3443. Transport of 5Alpha-Pregnane-3, 20-Dione, Extracellular
   5alpha-pregnane-3,20-dione [cytosol] + ATP [cytosol] + H2O [cytosol] => ADP [cytosol] + H+ [cytosol] + Pi [cytosol] + 5alpha-pregnane-3,20-dione [extracellular]
   Genes: LOC100027288
   Evidence: PMID 15290871

3444. Transport of Pregnenolone Sulfate, Extracellular
   ATP [cytosol] + H2O [cytosol] + pregnenolone sulfate [cytosol] => ADP [cytosol] + H+ [cytosol] + Pi [cytosol] + pregnenolone sulfate [extracellular]
   Genes: LOC100027288
   Evidence: PMID 15290871

3445. Transport of 17Alpha-Hydroxypregnenolone Sulfate, Extracellular
   17alpha-hydroxypregnenolone sulfate [cytosol] + ATP [cytosol] + H2O [cytosol] => ADP [cytosol] + H+ [cytosol] + Pi [cytosol] + 17alpha-hydroxypregnenolone sulfate [extracellular]
   Genes: LOC100027288
   Evidence: PMID 15290871

3446. Transport (ATP-Dependent) into Extracellular Space, EC 3.6.3.44
   4-hydroxy-2-nonenal [cytosol] + ATP [cytosol] + H2O [cytosol] => ADP [cytosol] + H+ [cytosol] + Pi [cytosol] + 4-hydroxy-2-nonenal [extracellular]
   Genes: ABCC1
   Evidence: PMID 17121932

3447. Transport by Glut-5 Transporter into Extracellular Space
   D-glucarate [extracellular] <=> D-glucarate [cytosol]
   Genes: LOC100010471 or ENSMODG00000050951
   Evidence: PMID 23084044

3448. 2-Hydroxyphenylacetate Proton Symport, Cytosol, EC 3.6.3.44
   2-hydroxyphenylacetate [cytosol] + H+ [cytosol] <=> H+ [extracellular] + 2-hydroxyphenylacetate [extracellular]
   Genes: SLC16A1
   Evidence: PMID 15686408

3449. N (8)-Acetylspermidinium Transport, Cytosol
   N8-acetylspermidine [cytosol] <=> N8-acetylspermidine [extracellular]
   Genes: LOC100027984
   Evidence: PMID 23851697

3450. Facilitated Diffusion Through Uniport Oct1 into Extracellular Space, EC 3.6.3.44
   N-methylhistamine [cytosol] <=> N-methylhistamine [extracellular]
   Genes: SLC22A3
   Evidence: PMID 12883891, 16648665

3451. Facilitated Diffusion Through Uniport Oct2 into Extracellular Space
   N-methylsalsolinol [cytosol] <=> N-methylsalsolinol [extracellular]
   Genes: SLC22A2
   Evidence: PMID 17460754

3452. Transport by Pmat Transporter into Extracellular Space, EC 3.6.3.44
   H+ [cytosol] + N-methylsalsolinol [cytosol] <=> H+ [extracellular] + N-methylsalsolinol [extracellular]
   Genes: SLC29A4
   Evidence: PMID 26376205

3453. Facilitated Diffusion Through Uniport Oct2 into Extracellular Space, EC 3.6.3.44
   salsolinol [cytosol] <=> salsolinol [extracellular]
   Genes: SLC22A2
   Evidence: PMID 17460754

3454. Transport by Monocarboxylate Transporter-2 into Extracellular Space
   H+ [extracellular] + 2-oxobutyrate [extracellular] <=> 2-oxobutyrate [cytosol] + H+ [cytosol]
   Genes: SLC16A7
   Evidence: PMID 9786900

3455. HMR_5348
   2-oxobutyrate [cytosol] + H+ [cytosol] => 2-oxobutyrate [mitochondria] + H+ [mitochondria]
   Genes: SLC16A1 or SLC16A4 or SLC16A3 or SLC16A6 or SLC16A5 or SLC16A7 or SLC16A8
   Evidence: PMID 12107270, 12739169, 12829793, 17245649, 18375207, 8476015, 8557697, 9786900

3456. HMR_5349
   2-oxobutyrate [mitochondria] + H+ [inner mitochondria] => 2-oxobutyrate [cytosol] + H+ [mitochondria]
   Genes: SLC16A1 or SLC16A4 or SLC16A3 or SLC16A6 or SLC16A5 or SLC16A7 or SLC16A8
   Evidence: PMID 17603022, 6240978, 7876265

3457. Transport by ABCg2 into Extracellular Space, EC 3.6.3.44
   ATP [cytosol] + H2O [cytosol] + protoporphyrin [cytosol] => ADP [cytosol] + H+ [cytosol] + Pi [cytosol] + protoporphyrin [extracellular]
   Genes: ABCG2 or ENSMODG00000043475
   Evidence: PMID 20705604

3458. Tyraminium Proton Symport, Cytosol, EC 3.6.3.44
   H+ [cytosol] + tyramine [cytosol] <=> H+ [extracellular] + tyramine [extracellular]
   Genes: SLC29A4
   Evidence: PMID 16099839

3459. Tyraminium Transport, Cytosol, EC 3.6.3.44
   tyramine [cytosol] <=> tyramine [extracellular]
   Genes: SLC22A3 or SLC22A2 or LOC100027984
   Evidence: PMID 16722235

3460. Tryptaminium Transport, Cytosol
   H+ [cytosol] + tryptamine [cytosol] <=> H+ [extracellular] + tryptamine [extracellular]
   Genes: SLC29A4
   Evidence: PMID 16099839, 22396231

3461. Transport in via Sodium Symport into Extracellular Space
   Na+ [extracellular] + selenomethionine [extracellular] => Na+ [cytosol] + selenomethionine [cytosol]
   Genes: (SLC6A19 and CLTRN) or (SLC6A19 and ACE2) or LOC100015440 or SLC38A2 or LOC103095126
   Evidence: PMID 2723818

3462. Assumed Passive Diffusion into Extracellular Space
   selenomethionine [extracellular] <=> selenomethionine [cytosol]

3463. Transport (ATP-Dependent) into Extracellular Space
   5(S)-HEPE [cytosol] + ATP [cytosol] + H2O [cytosol] => ADP [cytosol] + H+ [cytosol] + Pi [cytosol] + 5(S)-HEPE [extracellular]
   Genes: ABCC1 or ABCC4
   Evidence: PMID 18353444, 23945567

3464. Transport (ATP-Dependent) into Extracellular Space, EC 3.6.3.44
   5,15-DiHETE [cytosol] + ATP [cytosol] + H2O [cytosol] => ADP [cytosol] + H+ [cytosol] + Pi [cytosol] + 5,15-DiHETE [extracellular]
   Genes: ABCC1 or ABCC4
   Evidence: PMID 18353444, 23945567

3465. Transport (ATP-Dependent) into Extracellular Space
   15-deoxy-prostaglandin J2 [cytosol] + ATP [cytosol] + H2O [cytosol] => ADP [cytosol] + H+ [cytosol] + Pi [cytosol] + 15-deoxy-prostaglandin J2 [extracellular]
   Genes: ABCC1 or ABCC4
   Evidence: PMID 12835412, 18353444

3466. Transport (ATP-Dependent) into Extracellular Space, EC 3.6.3.44
   11-dehydro-thromboxane B2 [cytosol] + ATP [cytosol] + H2O [cytosol] => ADP [cytosol] + H+ [cytosol] + Pi [cytosol] + 11-dehydro-thromboxane B2 [extracellular]
   Genes: ABCC1 or ABCC4
   Evidence: PMID 12835412, 18353444

3467. Transport by Ent1/Ent2 into Extracellular Space
   quinonoid dihydrobiopterin [extracellular] <=> quinonoid dihydrobiopterin [cytosol]
   Genes: SLC29A2 or ENSMODG00000017575 or SLC29A1
   Evidence: PMID 20956085

3468. Export Mediated by ATP Binding Cassette (ABC) Transporters, EC 3.6.3.44
   ATP [cytosol] + H2O [cytosol] + sphingosine-1-phosphate [cytosol] => ADP [cytosol] + H+ [cytosol] + Pi [cytosol] + sphingosine-1-phosphate [extracellular]
   Genes: ABCC1 or ABCA1

3469. Facilitated Diffusion Through Uniport Octs Transporters into Extracellular Space
   1,3-diaminopropane [cytosol] <=> 1,3-diaminopropane [extracellular]
   Genes: SLC22A3 or SLC22A2 or LOC100027984
   Evidence: PMID 23458604, 21128598

3470. (3, 4-Dihydroxyphenyl)Acetate (Dopac) Transport, Cytosol
   3,4-dihydroxyphenylacetate [cytosol] <=> 3,4-dihydroxyphenylacetate [extracellular]
   Genes: SLC22A6 or LOC100013146
   Evidence: PMID 14737013

3471. 3, 4-Dihydroxymandelate Transport, Cytosol
   3,4-dihydroxymandelate [cytosol] <=> 3,4-dihydroxymandelate [extracellular]
   Genes: SLC22A6 or LOC100013146
   Evidence: PMID 14737013

3472. 5-Methoxytryptophol Transport, Cytosol
   5-methoxytryptophol [cytosol] <=> 5-methoxytryptophol [extracellular]
   Genes: SLC22A6 or LOC100013146
   Evidence: PMID 14737013

3473. Transport of Isobutyrylglycine into Cytosol
   isobutyrylglycine [mitochondria] => isobutyrylglycine [cytosol]
   Evidence: PMID 20836999

3474. Transport of Isobutyrylglycine into Extracellular Space, EC 3.1.2.2
   isobutyrylglycine [cytosol] => isobutyrylglycine [extracellular]
   Evidence: PMID 20836999

3475. Transport of N-Acetyl-L-Cysteine into Cytosol
   N-acetyl-L-cysteine [mitochondria] <=> N-acetyl-L-cysteine [cytosol]

3476. Transport of N-Acetyl-L-Cysteine into Extracellular Space
   N-acetyl-L-cysteine [cytosol] <=> N-acetyl-L-cysteine [extracellular]

3477. Transport of Trans-4-Coumarate, Mitochondrial
   4-coumarate [mitochondria] <=> 4-coumarate [cytosol]

3478. Transport of 4-Hydroxybenzoate, Extracellular Space
   4-hydroxybenzoate [cytosol] => 4-hydroxybenzoate [extracellular]

3479. Transport of Succinic Semialdehyde, Mitochondrial
   succinate semialdehyde [mitochondria] <=> succinate semialdehyde [cytosol]

3480. Transport of Succinic Semialdehyde, Extracellular Space, EC 3.1.2.2
   succinate semialdehyde [cytosol] <=> succinate semialdehyde [extracellular]

3481. Transport of 15(R)-HEPE, Endoplasmatic Reticulum, Active Transport
   15(R)-HEPE [endoplasmic reticulum] + ATP [endoplasmic reticulum] + H2O [endoplasmic reticulum] => 15(R)-HEPE [cytosol] + ADP [endoplasmic reticulum] + H+ [endoplasmic reticulum] + Pi [endoplasmic reticulum]
   Evidence: PMID 24653705, 9831619, 5555776, 23104810

3482. Transport of 15(R)-HEPE, Extracellular Space, Active Transport, EC 3.1.2.2
   15(R)-HEPE [cytosol] + ATP [cytosol] + H2O [cytosol] => ADP [cytosol] + H+ [cytosol] + Pi [cytosol] + 15(R)-HEPE [extracellular]
   Evidence: PMID 24653705, 9831619, 5555776, 23104810

3483. Transport of Succinic Semialdehyde, Mitochondrial
   ecgonine-methyl ester [endoplasmic reticulum] <=> ecgonine-methyl ester [cytosol]

3484. Transport of Succinic Semialdehyde, Extracellular Space
   ecgonine-methyl ester [cytosol] <=> ecgonine-methyl ester [extracellular]

3485. Transport of 12 Hydroxy Arachidonic Acid, Endoplasmatic Reticulum, Active Transport
   12-hydroxy-arachidonate [endoplasmic reticulum] + ATP [endoplasmic reticulum] + H2O [endoplasmic reticulum] => ADP [endoplasmic reticulum] + H+ [endoplasmic reticulum] + Pi [endoplasmic reticulum] + 12-hydroxy-arachidonate [cytosol]
   Evidence: PMID 9831619, 5555776, 23104810

3486. Transport of 12 Hydroxy Arachidonic Acid, Extracellular Space, Active Transport
   ATP [cytosol] + H2O [cytosol] + 12-hydroxy-arachidonate [cytosol] => ADP [cytosol] + H+ [cytosol] + Pi [cytosol] + 12-hydroxy-arachidonate [extracellular]
   Evidence: PMID 9831619, 5555776, 23104810

3487. Transport of 18 Hydroxy Arachidonic Acid, Endoplasmatic Reticulum, Active Transport
   18-hydroxy-arachidonate [endoplasmic reticulum] + ATP [endoplasmic reticulum] + H2O [endoplasmic reticulum] => ADP [endoplasmic reticulum] + H+ [endoplasmic reticulum] + Pi [endoplasmic reticulum] + 18-hydroxy-arachidonate [cytosol]
   Evidence: PMID 9831619, 5555776, 23104810

3488. Transport of 18 Hydroxy Arachidonic Acid, Extracellular Space, Active Transport
   ATP [cytosol] + H2O [cytosol] + 18-hydroxy-arachidonate [cytosol] => ADP [cytosol] + H+ [cytosol] + Pi [cytosol] + 18-hydroxy-arachidonate [extracellular]
   Evidence: PMID 9831619, 5555776, 23104810

3489. Transport of Squalene, Endoplasmatic Reticulum, within Chylomicron
   squalene [endoplasmic reticulum] => squalene [cytosol]
   Evidence: PMID 10998465

3490. Transport of Squalene, Extracellular Space, within Chylomicron
   squalene [cytosol] => squalene [extracellular]
   Evidence: PMID 10998465

3491. Transport of 5-Guanidino-2-Oxopentanoic Acid, Peroxisomal
   5-guanidino-2-oxopentanoate [peroxisome] <=> 5-guanidino-2-oxopentanoate [cytosol]

3492. Transport of 5-Guanidino-2-Oxopentanoic Acid, Extracellular
   5-guanidino-2-oxopentanoate [cytosol] <=> 5-guanidino-2-oxopentanoate [extracellular]

3493. Transport of 3Beta-Hydroxyandrost-5-En-17-One
   ATP [cytosol] + dehydroepiandrosterone [cytosol] + H2O [cytosol] => ADP [cytosol] + H+ [cytosol] + Pi [cytosol] + dehydroepiandrosterone [extracellular]
   Evidence: PMID 15448171

3494. Transport of 16Alpha-Hydroxydehydroepiandrosterone, Endoplasmatic Reticulum
   16alpha-hydroxydehydroepiandrosterone [endoplasmic reticulum] + ATP [cytosol] + H2O [cytosol] => ADP [cytosol] + H+ [cytosol] + Pi [cytosol] + 16alpha-hydroxydehydroepiandrosterone [cytosol]
   Evidence: PMID 15290871

3495. Transport of 16Alpha-Hydroxydehydroepiandrosterone, Extracellular
   ATP [cytosol] + H2O [cytosol] + 16alpha-hydroxydehydroepiandrosterone [cytosol] => ADP [cytosol] + H+ [cytosol] + Pi [cytosol] + 16alpha-hydroxydehydroepiandrosterone [extracellular]
   Genes: LOC100027288
   Evidence: PMID 15290871

3496. Transport of 5Alpha-Androstane-3, 17-Dione, Endoplasmatic Reticulum
   5alpha-androstane-3,17-dione [endoplasmic reticulum] + ATP [cytosol] + H2O [cytosol] => 5alpha-androstane-3,17-dione [cytosol] + ADP [cytosol] + H+ [cytosol] + Pi [cytosol]
   Evidence: PMID 15290871

3497. Transport of 5Alpha-Androstane-3, 17-Dione, Extracellular
   5alpha-androstane-3,17-dione [cytosol] + ATP [cytosol] + H2O [cytosol] => ADP [cytosol] + H+ [cytosol] + Pi [cytosol] + 5alpha-androstane-3,17-dione [extracellular]
   Genes: LOC100027288
   Evidence: PMID 15290871

3498. Transport of Estrone, Extracellular
   ATP [cytosol] + estrone [cytosol] + H2O [cytosol] => ADP [cytosol] + H+ [cytosol] + Pi [cytosol] + estrone [extracellular]
   Evidence: PMID 15290871, 11105986

3499. Transport of 2-Hydroxyestrone, Extracellular
   2-hydroxyestrone [cytosol] + ATP [cytosol] + H2O [cytosol] => ADP [cytosol] + H+ [cytosol] + Pi [cytosol] + 2-hydroxyestrone [extracellular]
   Evidence: PMID 15290871, 11105986

3500. Transport of Cholesterol-Ester-Palm, Endoplasmatic Reticulum, within Lipoproteins
   cholesterol-ester-palm [endoplasmic reticulum] => cholesterol-ester-palm [cytosol]
   Evidence: PMID 10998465

3501. Transport of Cholesterol-Ester-Palm, Extracellular Space, within Lipoproteins
   cholesterol-ester-palm [cytosol] => cholesterol-ester-palm [extracellular]
   Evidence: PMID 10998465

3502. Transport of (24S)-24-Hydroxycholesterol, Endoplasmatic Reticulum, within Lipoproteins
   24-hydroxycholesterol [endoplasmic reticulum] => 24-hydroxycholesterol [cytosol]
   Evidence: PMID 10998465

3503. Transport of (24S)-24-Hydroxycholesterol, Extracellular Space, within Lipoproteins
   24-hydroxycholesterol [cytosol] => 24-hydroxycholesterol [extracellular]
   Evidence: PMID 10998465

3504. Transport of 25-Hydroxycholesterol, Endoplasmatic Reticulum, within Lipoproteins
   25-hydroxycholesterol [endoplasmic reticulum] => 25-hydroxycholesterol [cytosol]
   Evidence: PMID 10998465

3505. Transport of 25-Hydroxycholesterol, Extracellular Space, within Lipoproteins
   25-hydroxycholesterol [cytosol] => 25-hydroxycholesterol [extracellular]
   Evidence: PMID 10998465

3506. Transport of Desmosterol, Endoplasmatic Reticulum, within Lipoproteins
   desmosterol [endoplasmic reticulum] => desmosterol [cytosol]
   Evidence: PMID 10998465

3507. Transport of Desmosterol, Extracellular Space, within Lipoproteins
   desmosterol [cytosol] => desmosterol [extracellular]
   Evidence: PMID 10998465

3508. Transport of 3-Iodo-L-Tyrosine
   3-iodo-L-tyrosine [cytosol] + Na+ [extracellular] <=> Na+ [cytosol] + 3-iodo-L-tyrosine [extracellular]

3509. Transport of 3, 5-Diiodo-L-Tyrosine
   3,5-diiodo-L-tyrosine [cytosol] + Na+ [extracellular] <=> Na+ [cytosol] + 3,5-diiodo-L-tyrosine [extracellular]

3510. Transport of 13-Cis-Retinoate
   13-cis-retinoate [cytosol] <=> 13-cis-retinoate [extracellular]

3511. Transport of 9-Cis-Retinoate
   9-cis-retinoate [cytosol] <=> 9-cis-retinoate [extracellular]

3512. 2, 5-Dihydroxybenzoate Diffusion, Cytosol
   2,5-dihydroxybenzoate [cytosol] <=> 2,5-dihydroxybenzoate [extracellular]

3513. Formyl-N-Acetyl-5-Methoxykynurenamine Diffusion, Cytosol
   formyl-N-acetyl-5-methoxykynurenamine [cytosol] <=> formyl-N-acetyl-5-methoxykynurenamine [extracellular]

3514. Peroxynitrite Diffusion, Cytosol
   peroxynitrite [cytosol] <=> peroxynitrite [extracellular]
   Evidence: PMID 19267456

3515. Transport of HomocysteineThiolactone
   homocysteine-thiolactone [cytosol] <=> homocysteine-thiolactone [extracellular]
   Evidence: PMID 22406444

3516. Transport (ATP-Dependent) into Extracellular Space
   ATP [cytosol] + gamma-glutamyl-cysteine [cytosol] + H2O [cytosol] => ADP [cytosol] + H+ [cytosol] + Pi [cytosol] + gamma-glutamyl-cysteine [extracellular]
   Evidence: PMID 12897433

3517. Melatonin Diffusion, Cytosol
   melatonin [cytosol] => melatonin [extracellular]
   Evidence: PMID 15649735

3518. 6-Hydroxymelatonin Diffusion, Cytosol
   6-hydroxymelatonin [cytosol] => 6-hydroxymelatonin [extracellular]

3519. Assumed Passive Diffusion into Extracellular Space
   picolinic acid [cytosol] <=> picolinic acid [extracellular]

3520. Assumed Passive Diffusion into Extracellular Space
   uroporphyrin I [cytosol] <=> uroporphyrin I [extracellular]

3521. Assumed Passive Diffusion into Extracellular Space
   porphobilinogen [cytosol] <=> porphobilinogen [extracellular]

3522. Assumed Passive Diffusion into Extracellular Space
   propane-1,2-diol [cytosol] <=> propane-1,2-diol [extracellular]

3523. Assumed Passive Diffusion into Extracellular Space
   S-adenosylmethioninamine [cytosol] <=> S-adenosylmethioninamine [extracellular]
   Evidence: PMID 12031851

3524. Assumed Passive Diffusion into Extracellular Space
   L-xylulose [cytosol] <=> L-xylulose [extracellular]

3525. Assumed Passive Diffusion into Extracellular Space
   D-xylulose [cytosol] <=> D-xylulose [extracellular]

3526. Assumed Passive Diffusion into Extracellular Space
   D-gluconic acid [cytosol] <=> D-gluconic acid [extracellular]

3527. Assumed Passive Diffusion into Extracellular Space
   malonic-dialdehyde [cytosol] <=> malonic-dialdehyde [extracellular]
   Evidence: PMID 7132582

3528. Assumed Passive Diffusion into Extracellular Space
   Methanethiol [cytosol] <=> Methanethiol [extracellular]

3529. Assumed Passive Diffusion into Extracellular Space
   imidazole-4-acetate [extracellular] <=> imidazole-4-acetate [cytosol]

3530. Passive Diffusion into Extracellular Space
   sphinganine [extracellular] <=> sphinganine [cytosol]
   Evidence: PMID 16009329, 25133174

3531. HMR_8737
   sphinganine [cytosol] <=> sphinganine [endoplasmic reticulum]

3532. Sphinganine Intracellular Transport
   sphinganine [cytosol] <=> sphinganine [nucleus]

3533. Sphinganine Intracellular Transport
   sphinganine [cytosol] <=> sphinganine [Golgi apparatus]

3534. Assumed Passive Diffusion into Extracellular Space
   2-arachidonoylglycerol [cytosol] <=> 2-arachidonoylglycerol [extracellular]
   Evidence: PMID 16808043, 25817877

3535. Transport (ATP-Dependent) into Extracellular Space
   12,13-hydroxyoctadec-9(z)-enoate [cytosol] + ATP [cytosol] + H2O [cytosol] => ADP [cytosol] + H+ [cytosol] + Pi [cytosol] + 12,13-hydroxyoctadec-9(z)-enoate [extracellular]
   Evidence: PMID 9831619, 5555776, 23104810

3536. Transport (ATP-Dependent) into Extracellular Space
   9,10-hydroxyoctadec-12(Z)-enoate [cytosol] + ATP [cytosol] + H2O [cytosol] => ADP [cytosol] + H+ [cytosol] + Pi [cytosol] + 9,10-hydroxyoctadec-12(Z)-enoate [extracellular]
   Evidence: PMID 9831619, 5555776, 23104810

3537. Transport to Extracellular Space
   fructose-1,6-bisphosphate [cytosol] <=> fructose-1,6-bisphosphate [extracellular]

3538. Transport of Cocaine
   cocaine [extracellular] <=> cocaine [cytosol]

3539. Transport of Cocaine, Endoplasmic Reticulum
   cocaine [cytosol] <=> cocaine [endoplasmic reticulum]

3540. Transport of 5-Amino-2-Oxopentanoic Acid, Peroxisome
   5-amino-2-oxopentanoic acid [peroxisome] <=> 5-amino-2-oxopentanoic acid [cytosol]

3541. Transport of 5-Amino-2-Oxopentanoic Acid, Extracellular
   5-amino-2-oxopentanoic acid [cytosol] <=> 5-amino-2-oxopentanoic acid [extracellular]

3542. Transport of Lanosterol, Endoplasmic Reticulum
   lanosterol [endoplasmic reticulum] => lanosterol [cytosol]

3543. Transport of Lanosterol
   lanosterol [cytosol] => lanosterol [extracellular]
   Evidence: PMID 10998465

3544. Dopamine 4-0-Sulfate Transport (Diffusion)
   Dopamine 4-O-Sulphate [cytosol] => Dopamine 4-O-Sulphate [extracellular]
   Evidence: PMID 23826355

3545. Dopamine 4-O-Glucuronide Transport, EC 3.6.3.44
   ATP [cytosol] + H2O [cytosol] + Dopamine-4-O-Glucuronide [cytosol] => ADP [cytosol] + H+ [cytosol] + Pi [cytosol] + Dopamine-4-O-Glucuronide [extracellular]
   Genes: ABCC1

3546. Dopamine 3-O-Glucuronide Transport, EC 3.6.3.44
   ATP [cytosol] + H2O [cytosol] + Dopamine-3-O-Glucuronide [cytosol] => ADP [cytosol] + H+ [cytosol] + Pi [cytosol] + Dopamine-3-O-Glucuronide [extracellular]
   Genes: ABCC1
   Evidence: PMID 8640791

3547. Transport of 5-S-Glutathionyl-L-Dopa, EC 3.6.3.44
   5-S-glutathionyl-L-dopa [cytosol] + ATP [cytosol] + H2O [cytosol] => ADP [cytosol] + H+ [cytosol] + Pi [cytosol] + 5-S-glutathionyl-L-dopa [extracellular]
   Genes: ABCC1 or RALBP1
   Evidence: PMID 9164836

3548. Transport of 5-S-Cysteinyldopa
   5-S-cysteinyldopa [cytosol] <=> 5-S-cysteinyldopa [extracellular]

3549. Transport of 4-S-Glutathionyl-5, 6-Dihydroxyindoline
   ATP [cytosol] + H2O [cytosol] + 4-S-Glutathionyl-5,6-Dihydroxyindoline [cytosol] => ADP [cytosol] + H+ [cytosol] + Pi [cytosol] + 4-S-Glutathionyl-5,6-Dihydroxyindoline [extracellular]

3550. Transport of 5-S-Cysteinyldopamine
   5-S-Cysteinyldopamine [cytosol] <=> 5-S-Cysteinyldopamine [extracellular]

3551. Transport of 5-S-Glutathionyl-Dopamine, EC 3.6.3.44
   5-S-glutathionyl-dopamine [cytosol] + ATP [cytosol] + H2O [cytosol] => ADP [cytosol] + H+ [cytosol] + Pi [cytosol] + 5-S-glutathionyl-dopamine [extracellular]
   Genes: ABCC1 or RALBP1

3552. Transport of 6, 7-Dihydroxy-1, 2, 3, 4-Tetrahydroisoquinoline
   6,7-dihydroxy-1,2,3,4-tetrahydroisoquinoline [cytosol] <=> 6,7-dihydroxy-1,2,3,4-tetrahydroisoquinoline [extracellular]
   Evidence: PMID 8420138

3553. Transport of 6, 7-Dihydroxy-1, 2, 3, 4-Tetrahydroisoquinoline
   1,2-dehydrosalsolinol [cytosol] <=> 1,2-dehydrosalsolinol [extracellular]
   Evidence: PMID 8420138

3554. Ganglioside Ga1 (Asialo Gm1) Endocytosis
   GA1 [extracellular] => GA1 [lysosome]

3555. Ganglioside Gm1A Endocytosis
   GM1alpha [extracellular] => GM1alpha [lysosome]

3556. Ganglioside Gm2A Endocytosis
   GM2alpha [extracellular] => GM2alpha [lysosome]

3557. Lactosylceramide Endocytosis
   Galactosyl Glucosyl Ceramide [extracellular] => Galactosyl Glucosyl Ceramide [Golgi apparatus]

3558. Lactosylceramide Endocytosis
   Galactosyl Glucosyl Ceramide [extracellular] => Galactosyl Glucosyl Ceramide [lysosome]

3559. Ganglioside Gd3 Endocytosis
   GD3 [extracellular] => GD3 [Golgi apparatus]

3560. Ganglioside Gd3 Endocytosis
   GD3 [extracellular] => GD3 [lysosome]

3561. Transport of Gd3, Lysosomal
   GD3 [lysosome] => GD3 [cytosol]